Pathway: Starch and sucrose metabolism - Chenggangzhangella methanolivorans
KEGG pathway cmet00500
Organism: Chenggangzhangella methanolivorans (Prokaryotes > Bacteria > Alphaproteobacteria > Chenggangzhangella)
The steps and any description are KEGG's general ones. This genome's genes are matched to them by orthology.
Only part of this genome's gene assignments is listed here.
Class: Metabolism > Carbohydrate metabolism

## Reactions
* ADP-glucose => Amylose. ADP-glucose + Amylose <=> ADP + Amylose (R02421, EC 2.4.1.21). Catalysed by starch synthase: glgA (K6K41_21375).
* Starch => Maltodextrin. Starch + n H2O <=> (n+1) Maltodextrin (R11261, EC 3.2.1.68). Catalysed by isoamylase: glgX (K6K41_21420).
* D-Glucose 1-phosphate => UDP-glucose. UTP + D-Glucose 1-phosphate <=> Diphosphate + UDP-glucose (R00289, EC 2.7.7.9). Catalysed by UTP--glucose-1-phosphate uridylyltransferase: K6K41_06590.
* Starch => D-Glucose 1-phosphate. Starch + Orthophosphate <=> Amylose + D-Glucose 1-phosphate (R02111, EC 2.4.1.1). Catalysed by 4-alpha-glucanotransferase: malQ (K6K41_21410).
* D-Glucose 1-phosphate <=> D-Glucose 6-phosphate (R08639, EC 5.4.2.2). Catalysed by phosphoglucomutase: pgm (K6K41_11970); phosphomannomutase / phosphoglucomutase: K6K41_24105.
* D-Glucose 1-phosphate => CDP-glucose. CTP + D-Glucose 1-phosphate <=> Diphosphate + CDP-glucose (R00956, EC 2.7.7.33). Catalysed by glucose-1-phosphate cytidylyltransferase: rfbF (K6K41_06395).
* D-Glucose => D-Glucose 6-phosphate. ATP + D-Glucose <=> ADP + D-Glucose 6-phosphate (R00299, EC 2.7.1.2). Catalysed by glucokinase: glk (K6K41_16745).
* UDP-glucose + D-Glucose 6-phosphate => alpha,alpha'-Trehalose 6-phosphate. UDP-glucose + alpha-D-Glucose 6-phosphate <=> UDP + alpha,alpha'-Trehalose 6-phosphate (R02737, EC 2.4.1.15). Catalysed by trehalose 6-phosphate synthase: otsA (K6K41_04130).
* alpha-Maltose 1-phosphate => Amylose. alpha-Maltose 1-phosphate + Amylose(n) <=> Orthophosphate + Amylose(n+2) (R09994, EC 2.4.99.16). Catalysed by starch synthase (maltosyl-transferring): K6K41_21435.
* Cellobiose => D-Glucose. Cellobiose + H2O <=> 2 D-Glucose (R00306, EC 3.2.1.21). Catalysed by beta-glucosidase: K6K41_21920.
* Cellulose => Cellodextrin. Cellulose + H2O <=> Cellulose + Cellodextrin (R11307, EC 3.2.1.4). Catalysed by endoglucanase: K6K41_08710.
* Cellodextrin => Cellobiose + D-Glucose. Cellodextrin + (n-2) H2O <=> (n-2) D-Glucose + Cellobiose (R02887, EC 3.2.1.21). Catalysed by beta-glucosidase: K6K41_21920.
* Cellodextrin <=> Cellobiose (R11308, EC 3.2.1.4). Catalysed by endoglucanase: K6K41_08710.
* Starch <=> Dextrin + Maltose (R02112, EC 3.2.1.1). Catalysed by maltose alpha-D-glucosyltransferase / alpha-amylase: K6K41_06030.
* Maltose => D-Glucose. Maltose + H2O <=> 2 D-Glucose (R00028, EC 3.2.1.20). Catalysed by alpha-glucosidase: K6K41_06025.
* Maltose <=> alpha,alpha-Trehalose (R01557, EC 5.4.99.16). Catalysed by maltose alpha-D-glucosyltransferase / alpha-amylase: K6K41_06030.
* Maltose => D-Glucose + Amylose. Amylose + n D-Glucose <=> n Maltose (R05196, EC 2.4.1.25). Catalysed by 4-alpha-glucanotransferase: malQ.
* Maltodextrin => Maltose. Maltodextrin + H2O <=> Maltose (R11262, EC 3.2.1.1). Catalysed by maltose alpha-D-glucosyltransferase / alpha-amylase: K6K41_06030.
* Sucrose => D-Glucose + D-Fructose. Sucrose + H2O <=> D-Fructose + D-Glucose (R00801, EC 3.2.1.20). Catalysed by alpha-glucosidase: K6K41_06025.
* D-Fructose => D-Fructose 6-phosphate. ATP + D-Fructose <=> ADP + D-Fructose 6-phosphate (R00760, EC 2.7.1.4). Catalysed by fructokinase: K6K41_11155.
* beta-D-Glucoside => D-Glucose. beta-D-Glucoside + H2O <=> D-Glucose + ROH (R03527, EC 3.2.1.21). Catalysed by beta-glucosidase: K6K41_21920.
